Pentose phosphate pathway in Chitinophaga rupis DSM 21039
Subsystem of EMBL GEMs Chitinophaga rupis DSM 21039, a genome-scale metabolic model of Chitinophaga rupis DSM 21039. It holds 11 reactions and 16 genes.
The model file names no subsystems; reactions are grouped by the subsystem or pathway that their identifiers have in BiGG, VMH, KEGG or MetaCyc, so a group may be only a fragment of its pathway.

1. 2-dehydro-3-deoxy-phosphogluconate aldolase, EC 4.1.2.55
   2-Dehydro-3-deoxy-D-gluconate 6-phosphate → Glyceraldehyde 3-phosphate + Pyruvate  (cytosol)
   Genes: WP_089917563.1

2. Transaldolase, EC 2.2.1.2
   Glyceraldehyde 3-phosphate + Sedoheptulose 7-phosphate ⇌ D-Erythrose 4-phosphate + D-Fructose 6-phosphate  (cytosol)
   Genes: WP_089920834.1

3. Sedoheptulose 1,7-bisphosphate D-glyceraldehyde-3-phosphate-lyase, EC 4.1.2.13
   Sedoheptulose 1,7-bisphosphate ⇌ Dihydroxyacetone phosphate + D-Erythrose 4-phosphate  (cytosol)
   Genes: WP_089916967.1

4. Transketolase, EC 2.2.1.1
   D-Erythrose 4-phosphate + D-Xylulose 5-phosphate ⇌ D-Fructose 6-phosphate + Glyceraldehyde 3-phosphate  (cytosol)
   Genes: WP_089916206.1 or (WP_089906599.1 and WP_089908228.1) or (WP_089912412.1 and WP_089912415.1)

5. Transketolase, EC 2.2.1.1
   Alpha-D-Ribose 5-phosphate + D-Xylulose 5-phosphate ⇌ Glyceraldehyde 3-phosphate + Sedoheptulose 7-phosphate  (cytosol)
   Genes: WP_089916206.1 or (WP_089906599.1 and WP_089908228.1) or (WP_089912412.1 and WP_089912415.1)

6. Phosphofructokinase (s7p), EC 2.7.1.11
   ATP + Sedoheptulose 7-phosphate → ADP + H+ + Sedoheptulose 1,7-bisphosphate  (cytosol)
   Genes: WP_089912981.1

7. Glucose 6-phosphate dehydrogenase, EC 1.1.1.49
   D-Glucose 6-phosphate + NADP+ ⇌ 6-phospho-D-glucono-1,5-lactone + H+ + NADPH  (cytosol)
   Genes: WP_089918137.1

8. 6-phosphogluconolactonase, EC 3.1.1.31
   6-phospho-D-glucono-1,5-lactone + H2O → 6-Phospho-D-gluconate + H+  (cytosol)
   Genes: WP_089906956.1 or WP_089918139.1

9. Phosphogluconate dehydrogenase, EC 1.1.1.44
   6-Phospho-D-gluconate + NADP+ → CO2 + NADPH + D-Ribulose 5-phosphate  (cytosol)
   Genes: WP_089918136.1

10. Ribulose 5-phosphate 3-epimerase, EC 5.1.3.1
   D-Ribulose 5-phosphate ⇌ D-Xylulose 5-phosphate  (cytosol)
   Genes: WP_089919359.1

11. Ribose-5-phosphate isomerase, EC 5.3.1.6
   Alpha-D-Ribose 5-phosphate ⇌ D-Ribulose 5-phosphate  (cytosol)
   Genes: WP_089906960.1 or WP_089907430.1

Genes: WP_089917563.1, WP_089916967.1, WP_089918137.1, WP_089918136.1, WP_089912981.1, WP_089906956.1, WP_089918139.1, WP_089919359.1, WP_089906960.1, WP_089907430.1, WP_089920834.1, WP_089916206.1, WP_089906599.1, WP_089908228.1, WP_089912412.1, WP_089912415.1